AMP biosynthesis via de novo pathway in Chitinilyticum piscinae

Class: Purine metabolism. Proteins placed by automatic annotation (unreviewed entries).

Sub-pathway: AMP from IMP
Step 1 of 2: adenylosuccinate synthase (EC 6.3.4.4). Genes: purA (INR99_09490, A0A8J7FKV2), purA (INR99_14355, A0A8J7G205)
  IMP + L-aspartate + GTP = N(6)-(1,2-dicarboxyethyl)-AMP + GDP + phosphate + 2 H(+) [RHEA:15753]
Step 2 of 2: adenylosuccinate lyase (EC 4.3.2.2). Genes: purB (INR99_11975, A0A8J7G284)
  (2S)-2-[5-amino-1-(5-phospho-beta-D-ribosyl)imidazole-4-carboxamido]succinate = 5-amino-1-(5-phospho-beta-D-ribosyl)imidazole-4-carboxamide + fumarate [RHEA:23920]
  N(6)-(1,2-dicarboxyethyl)-AMP = fumarate + AMP [RHEA:16853]
